# Cell cycle organisation > cell cycle control > regulation > MuvB/DREAM regulatory complexes > E2F-DP dimer

Organism: Allium sativum
Source: MapMan bin assignment (PLAZA 5.0)

Cell cycle organisation > cell cycle control > regulation > MuvB/DREAM regulatory complexes > E2F-DP dimer > component E2F (5):
- Asa7G06346
- Asa2G05932
- Asa2G04979
- Asa8G04689
- Asa2G01056

Cell cycle organisation > cell cycle control > regulation > MuvB/DREAM regulatory complexes > E2F-DP dimer > component DPa/b (7):
- Asa0G04987
- Asa0G04988
- Asa2G02870
- Asa2G06359
- Asa6G00658
- Asa6G00659
- Asa8G04906

Identifier: 13.1.2.1.4
Parent bin: Cell cycle organisation > cell cycle control > regulation > MuvB/DREAM regulatory complexes
Child terms with annotated genes: Cell cycle organisation > cell cycle control > regulation > MuvB/DREAM regulatory complexes > E2F-DP dimer > component E2F (5); Cell cycle organisation > cell cycle control > regulation > MuvB/DREAM regulatory complexes > E2F-DP dimer > component DPa/b (7)
